DNA replication in Sinosuthora webbiana

Class: Genetic information processing. Proteins placed by automatic annotation (unreviewed entries).

Member: ribonucleoside-diphosphate reductase (EC 1.17.4.1). Genes: Rrm1_1 (SINWEB_R04483, A0A7K4UK19)
  a 2'-deoxyribonucleoside 5'-diphosphate + [thioredoxin]-disulfide + H2O = a ribonucleoside 5'-diphosphate + [thioredoxin]-dithiol [RHEA:23252]
